Pathway: Pentose phosphate pathway - Treponema succinifaciens
KEGG pathway tsu00030
Organism: Treponema succinifaciens (Prokaryotes > Bacteria > Spirochaetota > Treponema)
The steps and any description are KEGG's general ones. This genome's genes are matched to them by orthology.
Class: Metabolism > Carbohydrate metabolism

## Pentose phosphate pathway (Pentose phosphate cycle) (module M00004, partly present)
Step 1: beta-D-Glucose 6-phosphate => D-Glucono-1,5-lactone 6-phosphate. Reaction R02736 or R10907. No gene is listed for this step.
Step 2: D-Glucono-1,5-lactone 6-phosphate => 6-Phospho-D-gluconate. Reaction R02035. No gene is listed for this step.
Step 3: 6-Phospho-D-gluconate => D-Ribulose 5-phosphate. Reaction R01528 or R10221. No gene is listed for this step.
Step 4: D-Ribulose 5-phosphate <=> D-Xylulose 5-phosphate (R01529, EC 5.1.3.1). Catalysed by ribulose-phosphate 3-epimerase: Tresu_1871.
Step 5: From the product of step 3: D-Ribulose 5-phosphate <=> D-Ribose 5-phosphate. D-Ribose 5-phosphate <=> D-Ribulose 5-phosphate (R01056, EC 5.3.1.6). Catalysed by ribose 5-phosphate isomerase A: Tresu_2532.
Step 6: D-Ribose 5-phosphate + D-Xylulose 5-phosphate <=> Sedoheptulose 7-phosphate + D-Glyceraldehyde 3-phosphate. Sedoheptulose 7-phosphate + D-Glyceraldehyde 3-phosphate <=> D-Ribose 5-phosphate + D-Xylulose 5-phosphate (R01641, EC 2.2.1.1). Catalysed by transketolase: Tresu_1465.
Step 7: Sedoheptulose 7-phosphate + D-Glyceraldehyde 3-phosphate <=> D-Erythrose 4-phosphate + D-Fructose 6-phosphate. Reaction R08575. No gene is listed for this step.
Step 8: D-Erythrose 4-phosphate + D-Xylulose 5-phosphate <=> D-Fructose 6-phosphate + D-Glyceraldehyde 3-phosphate. D-Fructose 6-phosphate + D-Glyceraldehyde 3-phosphate <=> D-Erythrose 4-phosphate + D-Xylulose 5-phosphate (R01067, EC 2.2.1.1). Catalysed by transketolase: Tresu_1465.
Step 9: D-Fructose 6-phosphate <=> alpha-D-Glucose 6-phosphate. alpha-D-Glucose 6-phosphate <=> D-Fructose 6-phosphate (R13199, EC 5.3.1.9). Catalysed by glucose-6-phosphate isomerase: Tresu_0984.
Step 10: alpha-D-Glucose 6-phosphate <=> beta-D-Glucose 6-phosphate (R02739, EC 5.3.1.9). Catalysed by glucose-6-phosphate isomerase: Tresu_0984.

## Formaldehyde assimilation, ribulose monophosphate pathway (module M00345, partly present)
Step 1: D-Ribulose 5-phosphate + Formaldehyde <=> D-arabino-Hex-3-ulose 6-phosphate. Reaction R05338. No gene is listed for this step.
Step 2: D-arabino-Hex-3-ulose 6-phosphate <=> D-Fructose 6-phosphate. Reaction R05339. No gene is listed for this step.
Step 3: D-Fructose 6-phosphate => D-Fructose 1,6-bisphosphate. ATP + D-Fructose 6-phosphate <=> ADP + D-Fructose 1,6-bisphosphate (R00756, EC 2.7.1.11). Catalysed by 6-phosphofructokinase 1: Tresu_2204; ATP-dependent phosphofructokinase / diphosphate-dependent phosphofructokinase: Tresu_0342.
Step 4: D-Fructose 1,6-bisphosphate <=> D-Glyceraldehyde 3-phosphate. D-Fructose 1,6-bisphosphate <=> Glycerone phosphate + D-Glyceraldehyde 3-phosphate (R01068, EC 4.1.2.13). Catalysed by fructose-bisphosphate aldolase, class II: Tresu_1054.

## Further reactions
- 2-Dehydro-3-deoxy-6-phospho-D-gluconate <=> D-Glyceraldehyde 3-phosphate + Pyruvate (R05605, EC 4.1.2.14). Catalysed by 2-dehydro-3-deoxyphosphogluconate aldolase / (4S)-4-hydroxy-2-oxoglutarate aldolase: Tresu_2199.
- D-Ribose 5-phosphate <=> 5-Phospho-alpha-D-ribose 1-diphosphate. ATP + D-Ribose 5-phosphate <=> AMP + 5-Phospho-alpha-D-ribose 1-diphosphate (R01049, EC 2.7.6.1). Catalysed by ribose-phosphate pyrophosphokinase: Tresu_2156.
- 2-Dehydro-3-deoxy-D-gluconate => 2-Dehydro-3-deoxy-6-phospho-D-gluconate. ATP + 2-Dehydro-3-deoxy-D-gluconate <=> ADP + 2-Dehydro-3-deoxy-6-phospho-D-gluconate (R01541, EC 2.7.1.45). Catalysed by 2-dehydro-3-deoxygluconokinase: Tresu_0090.
- D-Fructose 6-phosphate <=> D-Fructose 1,6-bisphosphate. Diphosphate + D-Fructose 6-phosphate <=> Orthophosphate + D-Fructose 1,6-bisphosphate (R00764, EC 2.7.1.90). Catalysed by ATP-dependent phosphofructokinase / diphosphate-dependent phosphofructokinase: Tresu_0342.
- alpha-D-Glucose 6-phosphate <=> beta-D-Fructose 6-phosphate (R02740, EC 5.3.1.9). Catalysed by glucose-6-phosphate isomerase: Tresu_0984.
- alpha-D-Ribose 1-phosphate <=> D-Ribose 5-phosphate (R01057, EC 5.4.2.2). Catalysed by phosphoglucomutase: Tresu_2063, Tresu_2167.
- 2-Deoxy-D-ribose 5-phosphate <=> D-Glyceraldehyde 3-phosphate. 2-Deoxy-D-ribose 5-phosphate <=> D-Glyceraldehyde 3-phosphate + Acetaldehyde (R01066, EC 4.1.2.4). Catalysed by deoxyribose-phosphate aldolase: Tresu_1875.

## Modules complete in this genome
- PRPP biosynthesis, ribose-5P => PRPP (M00005)
